Organism: Zostera marina
Source: MapMan bin assignment (PLAZA 5.0)

Genes assigned to this bin (1):
- Zosma01g20710

MapMan bin: Cellular respiration > oxidative phosphorylation > cytochrome c oxidase complex > accessory assembly components > component COX17
Identifier: 2.4.5.2.5
Parent bin: Cellular respiration > oxidative phosphorylation > cytochrome c oxidase complex > accessory assembly components
